Methionine Metabolism in Caldanaerobius fijiensis DSM 17918
Subsystem of EMBL GEMs Caldanaerobius fijiensis DSM 17918, a genome-scale metabolic model of Caldanaerobius fijiensis DSM 17918. It holds 16 reactions and 9 genes.
The model file names no subsystems; reactions are grouped by the subsystem or pathway that their identifiers have in BiGG, VMH, KEGG or MetaCyc, so a group may be only a fragment of its pathway.

reaction | equation | compartment | EC | gene rule | PMID
AHCi: Adenosylhomocysteinase | S-Adenosyl-L-homocysteine + H2O ⇌ Adenosine + L-Homocysteine | cytosol | 3.3.1.1 | - | -
METS: Methionine synthase | 5-Methyltetrahydrofolate + L-Homocysteine → H+ + L-Methionine + 5,6,7,8-Tetrahydrofolate | cytosol | 2.1.1.13 | WP_073341960.1 or WP_073343226.1 | -
METAT: Methionine adenosyltransferase | ATP + H2O + L-Methionine → S-Adenosyl-L-methionine + Phosphate + Diphosphate | cytosol | 2.5.1.6 | WP_073345428.1 | -
AHCYSNS: S-adenosylhomocysteine nucleosidase | S-Adenosyl-L-homocysteine + H2O → Adenine + S-Ribosyl-L-homocysteine | cytosol | 3.2.2.9 | WP_073341182.1 | -
RHCCE: S-ribosylhomocysteine cleavage enzyme | S-Ribosyl-L-homocysteine → 4,5-dihydroxy-2,3-pentanedione + L-Homocysteine | cytosol | 4.4.1.21 | WP_073341858.1 | -
DHPTDCs2: 4,5-dihydroxy-2,3-pentanedione cyclization (spontaneous) | 4,5-dihydroxy-2,3-pentanedione → (2R,4S)-2-methyl-2,4-dihydroxydihydrofuran-3-one | cytosol | - | none (spontaneous) | -
MTHTHFSs: (2R,4S)-2-methyl-2,3,3,4-tetrahydroxytetrahydrofuran synthesis (spontaneous) | H2O + (2R,4S)-2-methyl-2,4-dihydroxydihydrofuran-3-one → (2R,4S)-2-methyl-2,3,3,4-tetrahydroxytetrahydrofuran | cytosol | - | none (spontaneous) | -
HSERTA: Homoserine O trans acetylase | Acetyl-CoA + L-Homoserine ⇌ CoA + O Acetyl L homoserine | cytosol | 2.3.1.31 | WP_073345440.1 or WP_084111253.1 | -
AHSERL2: O acetylhomoserine  thiol  lyase | Hydrogen sulfide + O Acetyl L homoserine → Acetate + H+ + L-Homocysteine | cytosol | 2.5.1.49 | WP_073344922.1 or WP_073345440.1 | -
METB1: Metb1 | L-Cysteine + O Acetyl L homoserine → Acetate + L-Cystathionine + H+ | cytosol | 2.5.1.48 | WP_073344922.1 | -
CYSTGL: Cystathionine g lyase | L-Cystathionine + H2O → 2-Oxobutanoate + L-Cysteine + Ammonium | cytosol | 4.4.1.1 | WP_073344920.1 | -
SHSL1: O-succinylhomoserine lyase (L-cysteine) | L-Cysteine + O-Succinyl-L-homoserine → L-Cystathionine + H+ + Succinate | cytosol | 2.5.1.48 | WP_073344922.1 or WP_073345440.1 | -
CYSTL: Cystathionine b-lyase | L-Cystathionine + H2O → L-Homocysteine + Ammonium + Pyruvate | cytosol | 4.4.1.8 | WP_073344920.1 or WP_073344922.1 | -
HSST: Homoserine O-succinyltransferase | L-Homoserine + Succinyl-CoA → CoA + O-Succinyl-L-homoserine | cytosol | 2.3.1.46 | - | -
SHSL2r: O-succinylhomoserine lyase (H2S) | Hydrogen sulfide + O-Succinyl-L-homoserine → H+ + L-Homocysteine + Succinate | cytosol | 2.5.1.48 | WP_073344922.1 or WP_073345440.1 | -
SHSL4r: O succinylhomoserine lyase  elimination   reversible | H2O + O-Succinyl-L-homoserine → 2-Oxobutanoate + H+ + Ammonium + Succinate | cytosol | 4.2.99.9 | WP_073344922.1 | -